# Phosphotransferase system (PTS) - Mycobacterium gallinarum
KEGG pathway mgau02060
Organism: Mycobacterium gallinarum (Prokaryotes > Bacteria > Actinomycetota > Mycobacterium)
Genes are placed on KEGG's reference pathway by orthology. The organism may not use every step.
Class: Environmental Information Processing > Membrane transport

Interactions and regulation (reference wiring, genes placed by orthology):
* ptsI activates MGALJ_46000 [ptsH] by phosphorylation.
* MGALJ_46000 [ptsH] activates MGALJ_03500 [crr] and MGALJ_03490 [nagE] by phosphorylation.
* MGALJ_03500 [crr] is linked to D-Glucose 6-phosphate (relation type not given).
* MGALJ_03490 [nagE] is linked to N-Acetyl-D-glucosamine 6-phosphate (relation type not given).
* MGALJ_03500 [crr] is linked to Maltose 6'-phosphate/D-Glucose 6-phosphate (relation type not given).
* MGALJ_03500 [crr] is linked to Arbutin 6-phosphate/Salicin 6-phosphate/6-Phospho-beta-D-glucosyl-(1,4)-D-glucose (relation type not given).
* MGALJ_03500 [crr] is linked to N-Acetylmuramic acid 6-phosphate (relation type not given).
* MGALJ_03500 [crr] is linked to alpha,alpha'-Trehalose 6-phosphate (relation type not given).
* MGALJ_46000 [ptsH] activates MGALJ_46010 [fruA] by phosphorylation.
* D-Glucose is linked to MGALJ_03500 [crr] (relation type not given).
* MGALJ_46020 [fruK] is linked to beta-D-Fructose 1,6-bisphosphate (relation type not given).
* N-Acetyl-D-glucosamine is linked to MGALJ_03490 [nagE] (relation type not given).
* Maltose/D-Glucose is linked to MGALJ_03500 [crr] (relation type not given).
* Arbutin/Salicin/Cellobiose is linked to MGALJ_03500 [crr] (relation type not given).
* alpha,alpha-Trehalose is linked to MGALJ_03500 [crr] (relation type not given).
* N-Acetylmuramate is linked to MGALJ_03500 [crr] (relation type not given).

Genes:
* ptsI (MGALJ_46040): phosphoenolpyruvate-protein phosphotransferase [K08483; EC 2.7.3.9]
* MGALJ_46000: phosphocarrier protein HPr [K02784]
* MGALJ_03500: PTS glucose transporter subunit IIA [K02777; EC 2.7.1.-]
* MGALJ_03490: PTS glucose transporter subunit IIBC [K02804; EC 2.7.1.193]
* MGALJ_46010: PTS lactose transporter subunit IIC [K02770; EC 2.7.1.202]
* MGALJ_46020: 1-phosphofructokinase [K00882; EC 2.7.1.56]
